[NiFe] hydrogenase maturation in Polyangium fumosum

Class: Protein modification. Proteins placed by automatic annotation (unreviewed entries).

Member. Genes: hypF (E8A74_26740, A0A4U1J7K3)
  C-terminal L-cysteinyl-[HypE protein] + carbamoyl phosphate + ATP + H2O = C-terminal S-carboxamide-L-cysteinyl-[HypE protein] + AMP + phosphate + diphosphate + H(+) [RHEA:55636]
